Phytoene biosynthesis in Nocardia alba

Class: Carotenoid biosynthesis. Proteins placed by automatic annotation (unreviewed entries).

Other members. Genes: DFR71_6052 (A0A4R1F8A6), DFR71_3519 (A0A4R1FRC1)
